Organism: Microsporum canis CBS 113480. Proteins placed by automatic annotation (unreviewed entries).

Member: UDP-N-acetylglucosamine--dolichyl-phosphate N-acetylglucosaminephosphotransferase (EC 2.7.8.15). Genes: MCYG_02219 (C5FJ70)
  a di-trans,poly-cis-dolichyl phosphate + UDP-N-acetyl-alpha-D-glucosamine = an N-acetyl-alpha-D-glucosaminyl-diphospho-di-trans,poly-cis-dolichol + UMP [RHEA:13289]
Member: dolichyldiphosphatase (EC 3.6.1.43). Genes: MCYG_03144 (C5FKV3)
  a di-trans,poly-cis-dolichyl diphosphate + H2O = a di-trans,poly-cis-dolichyl phosphate + phosphate + H(+) [RHEA:14385]
Member: dolichyl-phosphate-mannose--protein mannosyltransferase (EC 2.4.1.109). Genes: MCYG_08101 (C5FZH9)
  a di-trans,poly-cis-dolichyl beta-D-mannosyl phosphate + L-seryl-[protein] = 3-O-(alpha-D-mannosyl)-L-seryl-[protein] + a di-trans,poly-cis-dolichyl phosphate + H(+) [RHEA:17377]
  a di-trans,poly-cis-dolichyl beta-D-mannosyl phosphate + L-threonyl-[protein] = 3-O-(alpha-D-mannosyl)-L-threonyl-[protein] + a di-trans,poly-cis-dolichyl phosphate + H(+) [RHEA:53396]
Member: dolichyl-phosphate beta-D-mannosyltransferase (EC 2.4.1.83). Genes: MCYG_00756 (C5FDS2)
  a di-trans,poly-cis-dolichyl phosphate + GDP-alpha-D-mannose = a di-trans,poly-cis-dolichyl beta-D-mannosyl phosphate + GDP [RHEA:21184]
Member: dolichyl-diphosphooligosaccharide--protein glycotransferase (EC 2.4.99.18). Genes: MCYG_07670 (C5FX11)
  a di-trans,poly-cis-dolichyl diphosphooligosaccharide + L-asparaginyl-[protein] = N(4)-(oligosaccharide-(1->4)-N-acetyl-beta-D-glucosaminyl-(1->4)-N-acetyl-beta-D-glucosaminyl)-L-asparaginyl-[protein] + a di-trans,poly-cis-dolichyl diphosphate + H(+) [RHEA:22980]
Member: GDP-Man:Man1GlcNAc2-PP-dolichol alpha-1,3-mannosyltransferase (EC 2.4.1.132); GDP-Man:Man2GlcNAc2-PP-dolichol alpha-1,6-mannosyltransferase (EC 2.4.1.257). Genes: MCYG_02919 (C5FK78)
  a beta-D-Man-(1->4)-beta-D-GlcNAc-(1->4)-alpha-D-GlcNAc-diphospho-di-trans,poly-cis-dolichol + GDP-alpha-D-mannose = an alpha-D-Man-(1->3)-beta-D-Man-(1->4)-beta-D-GlcNAc-(1->4)-alpha-D-GlcNAc-diphospho-di-trans,poly-cis-dolichol + GDP + H(+) [RHEA:29515]
  an alpha-D-Man-(1->3)-beta-D-Man-(1->4)-beta-D-GlcNAc-(1->4)-alpha-D-GlcNAc-diphospho-di-trans,poly-cis-dolichol + GDP-alpha-D-mannose = an alpha-D-Man-(1->3)-[alpha-D-Man-(1->6)]-beta-D-Man-(1->4)-beta-D-GlcNAc-(1->4)-alpha-D-GlcNAc-diphospho-di-trans,poly-cis-dolichol + GDP + H(+) [RHEA:29519]
Member: GDP-Man:Man3GlcNAc2-PP-dolichol alpha-1,2-mannosyltransferase (EC 2.4.1.131). Genes: MCYG_00437 (C5FCL5)
  an alpha-D-Man-(1->3)-[alpha-D-Man-(1->6)]-beta-D-Man-(1->4)-beta-D-GlcNAc-(1->4)-alpha-D-GlcNAc-diphospho-di-trans,poly-cis-dolichol + 2 GDP-alpha-D-mannose = an alpha-D-Man-(1->2)-alpha-D-Man-(1->2)-alpha-D-Man-(1->3)-[alpha-D-Man-(1->6)]-beta-D-Man-(1->4)-beta-D-GlcNAc-(1->4)-alpha-D-GlcNAc-diphospho-di-trans,poly-cis-dolichol + 2 GDP + 2 H(+) [RHEA:29523]
Member: dolichyl-P-Man:Man5GlcNAc2-PP-dolichol alpha-1,3-mannosyltransferase (EC 2.4.1.258). Genes: MCYG_05156 (C5FR34)
  an alpha-D-Man-(1->2)-alpha-D-Man-(1->2)-alpha-D-Man-(1->3)-[alpha-D-Man-(1->6)]-beta-D-Man-(1->4)-beta-D-GlcNAc-(1->4)-alpha-D-GlcNAc-diphospho-di-trans,poly-cis-dolichol + a di-trans,poly-cis-dolichyl beta-D-mannosyl phosphate = an alpha-D-Man-(1->2)-alpha-D-Man-(1->2)-alpha-D-Man-(1->3)-[alpha-D-Man-(1->3)-alpha-D-Man-(1->6)]-beta-D-Man-(1->4)-beta-D-GlcNAc-(1->4)-alpha-D-GlcNAc-diphospho-di-trans,poly-cis-dolichol + a di-trans,poly-cis-dolichyl phosphate + H(+) [RHEA:29527]
Member: dolichyl-P-Man:Man7GlcNAc2-PP-dolichol alpha-1,6-mannosyltransferase (EC 2.4.1.260). Genes: MCYG_01110 (C5FEI8)
  an alpha-D-Man-(1->2)-alpha-D-Man-(1->2)-alpha-D-Man-(1->3)-[alpha-D-Man-(1->2)-alpha-D-Man-(1->3)-alpha-D-Man-(1->6)]-beta-D-Man-(1->4)-beta-D-GlcNAc-(1->4)-alpha-D-GlcNAc-diphospho-di-trans,poly-cis-dolichol + a di-trans,poly-cis-dolichyl beta-D-mannosyl phosphate = an alpha-D-Man-(1->2)-alpha-D-Man-(1->2)-alpha-D-Man-(1->3)-[alpha-D-Man-(1->2)-alpha-D-Man-(1->3)-[alpha-D-Man-(1->6)]-alpha-D-Man-(1->6)]-beta-D-Man-(1->4)-beta-D-GlcNAc-(1->4)-alpha-D-GlcNAc-diphospho-di-trans,poly-cis-dolichol + a di-trans,poly-cis-dolichyl phosphate + H(+) [RHEA:29535]
Member: dolichyl-P-Glc:Glc2Man9GlcNAc2-PP-dolichol alpha-1,2-glucosyltransferase (EC 2.4.1.256). Genes: MCYG_02144 (C5FIZ5)
  an alpha-D-Glc-(1->3)-alpha-D-Glc-(1->3)-alpha-D-Man-(1->2)-alpha-D-Man-(1->2)-alpha-D-Man-(1->3)-[alpha-D-Man-(1->2)-alpha-D-Man-(1->3)-[alpha-D-Man-(1->2)-alpha-D-Man-(1->6)]-alpha-D-Man-(1->6)]-beta-D-Man-(1->4)-beta-D-GlcNAc-(1->4)-alpha-D-GlcNAc-diphospho-di-trans,poly-cis-dolichol + a di-trans,poly-cis-dolichyl beta-D-glucosyl phosphate = a alpha-D-Glc-(1->2)-alpha-D-Glc-(1->3)-alpha-D-Glc-(1->3)-alpha-D-Man-(1->2)-alpha-D-Man-(1->2)-alpha-D-Man-(1->3)-[alpha-D-Man-(1->2)-alpha-D-Man-(1->3)-[alpha-D-Man-(1->2)-alpha-D-Man-(1->6)]-alpha-D-Man-(1->6)]-beta-D-Man-(1->4)-beta-D-GlcNAc-(1->4)-alpha-D-GlcNAc-diphospho-di-trans,poly-cis-dolichol + a di-trans,poly-cis-dolichyl phosphate + H(+) [RHEA:29543]
Member: dolichyl-P-Glc:Glc1Man9GlcNAc2-PP-dolichol alpha-1,3-glucosyltransferase (EC 2.4.1.265). Genes: MCYG_03883 (C5FMG1)
  an alpha-D-Glc-(1->3)-alpha-D-Man-(1->2)-alpha-D-Man-(1->2)-alpha-D-Man-(1->3)-[alpha-D-Man-(1->2)-alpha-D-Man-(1->3)-[alpha-D-Man-(1->2)-alpha-D-Man-(1->6)]-alpha-D-Man-(1->6)]-beta-D-Man-(1->4)-beta-D-GlcNAc-(1->4)-alpha-D-GlcNAc-diphospho-di-trans,poly-cis-dolichol + a di-trans,poly-cis-dolichyl beta-D-glucosyl phosphate = an alpha-D-Glc-(1->3)-alpha-D-Glc-(1->3)-alpha-D-Man-(1->2)-alpha-D-Man-(1->2)-alpha-D-Man-(1->3)-[alpha-D-Man-(1->2)-alpha-D-Man-(1->3)-[alpha-D-Man-(1->2)-alpha-D-Man-(1->6)]-alpha-D-Man-(1->6)]-beta-D-Man-(1->4)-beta-D-GlcNAc-(1->4)-alpha-D-GlcNAc-diphospho-di-trans,poly-cis-dolichol + a di-trans,poly-cis-dolichyl phosphate + H(+) [RHEA:31307]
Member: ditrans,polycis-polyprenyl diphosphate synthase [(2E,6E)-farnesyl diphosphate specific] (EC 2.5.1.87). Genes: MCYG_07544 (C5FYX7)
  n isopentenyl diphosphate + (2E,6E)-farnesyl diphosphate = a di-trans,poly-cis-polyprenyl diphosphate + n diphosphate [RHEA:53008]
Member: dolichyl-phosphate-mannose--protein mannosyltransferase (EC 2.4.1.109). Genes: MCYG_05283 (C5FRG1), MCYG_07674 (C5FX15)
  a di-trans,poly-cis-dolichyl beta-D-mannosyl phosphate + L-threonyl-[protein] = 3-O-(alpha-D-mannosyl)-L-threonyl-[protein] + a di-trans,poly-cis-dolichyl phosphate + H(+) [RHEA:53396]
  a di-trans,poly-cis-dolichyl beta-D-mannosyl phosphate + L-seryl-[protein] = 3-O-(alpha-D-mannosyl)-L-seryl-[protein] + a di-trans,poly-cis-dolichyl phosphate + H(+) [RHEA:17377]
Member: mannosyl-oligosaccharide 1,2-alpha-mannosidase (EC 3.2.1.113). Genes: MCYG_00423 (C5FCK1), MCYG_07205 (C5FXY8)
  N(4)-(alpha-D-Man-(1->2)-alpha-D-Man-(1->2)-alpha-D-Man-(1->3)-[alpha-D-Man-(1->2)-alpha-D-Man-(1->3)-[alpha-D-Man-(1->2)-alpha-D-Man-(1->6)]-alpha-D-Man-(1->6)]-beta-D-Man-(1->4)-beta-D-GlcNAc-(1->4)-beta-D-GlcNAc)-L-asparaginyl-[protein] (N-glucan mannose isomer 9A1,2,3B1,2,3) + 4 H2O = N(4)-(alpha-D-Man-(1->3)-[alpha-D-Man-(1->3)-[alpha-D-Man-(1->6)]-alpha-D-Man-(1->6)]-beta-D-Man-(1->4)-beta-D-GlcNAc-(1->4)-beta-D-GlcNAc)-L-asparaginyl-[protein] (N-glucan mannose isomer 5A1,2) + 4 beta-D-mannose [RHEA:56008]
  N(4)-(alpha-D-Man-(1->2)-alpha-D-Man-(1->2)-alpha-D-Man-(1->3)-[alpha-D-Man-(1->3)-[alpha-D-Man-(1->2)-alpha-D-Man-(1->6)]-alpha-D-Man-(1->6)]-beta-D-Man-(1->4)-beta-D-GlcNAc-(1->4)-beta-D-GlcNAc)-L-asparaginyl-[protein] (N-glucan mannose isomer 8A1,2,3B1,3) + 3 H2O = N(4)-(alpha-D-Man-(1->3)-[alpha-D-Man-(1->3)-[alpha-D-Man-(1->6)]-alpha-D-Man-(1->6)]-beta-D-Man-(1->4)-beta-D-GlcNAc-(1->4)-beta-D-GlcNAc)-L-asparaginyl-[protein] (N-glucan mannose isomer 5A1,2) + 3 beta-D-mannose [RHEA:56028]
Member: polyprenal reductase (EC 1.3.1.94). Genes: MCYG_00894 (C5FDX2)
  a di-trans,poly-cis-dolichal + NADP(+) = a di-trans,poly-cis-polyprenal + NADPH + H(+) [RHEA:80727]
Other members. Genes: MCYG_00927 (C5FE05), MCYG_02662 (C5FGF8), MCYG_02331 (C5FJ91), MCYG_03305 (C5FLB4), MCYG_03382 (C5FLJ1), MCYG_03865 (C5FME3), MCYG_04679 (C5FP07), MCYG_04842 (C5FQ70), MCYG_05859 (C5FT37), MCYG_06061 (C5FTN9), MCYG_06660 (C5FVA7), MCYG_07549 (C5FYY2)

Pathway: protein glycosylation (protein modification) in Microsporum canis CBS 113480.
